2759694.3 (emmamglass/bacterialvaginosis_interactions): Glycine, serine and threonine metabolism
Organism: Gardnerella massiliensis
11 reactions and 11 genes.
The model file names no subsystems; reactions are grouped by the subsystem or pathway that their identifiers have in BiGG, VMH, KEGG or MetaCyc, so a group may be only a fragment of its pathway.
Gene identifiers with a prefix, such as gva:HMPREF0424_1231, appear to be sequence matches in KEGG and can belong to other species.

1. Homoserine Dehydrogenase, EC 1.1.1.3
   L-Homoserine + NAD ⇌ NADH + H+ + L-Aspartate4-semialdehyde  (cytosol)
   Genes: gva:HMPREF0424_1231

2. Aspartate-Semialdehyde Dehydrogenase, EC 1.2.1.11
   NADPH + 4-Phospho-L-aspartate + H+ ⇌ NADP + L-Aspartate4-semialdehyde + Phosphate  (cytosol)
   Genes: kci:CKCE_0405 or gva:HMPREF0424_0130

3. Homoserine Dehydrogenase, EC 1.1.1.3
   NADP + L-Homoserine ⇌ NADPH + H+ + L-Aspartate4-semialdehyde  (cytosol)
   Genes: gva:HMPREF0424_1231

4. ATP:L-homoserine O-phosphotransferase, EC 2.7.1.39
   ATP + L-Homoserine → O-Phospho-L-homoserine + ADP + H+  (cytosol)
   Genes: gva:HMPREF0424_1230

5. O-Phospho-L-homoserine phospho-lyase (adding water), EC 4.2.3.1, 4.2.99.2
   H2O + O-Phospho-L-homoserine → L-Threonine + Phosphate  (cytosol)
   Genes: gva:HMPREF0424_1019

6. Creatine amidinohydrolase, EC 3.5.3.3
   Creatine + H2O → Urea + Sarcosine  (cytosol)
   Genes: bph:Bphy_6284

7. Aspartate Kinase, EC 2.7.2.4
   ATP + L-Aspartate ⇌ ADP + 4-Phospho-L-aspartate  (cytosol)
   Genes: gvg:HMPREF0421_20042 or blo:BL0493

8. L-O-Phosphoserine phosphohydrolase, EC 3.1.3.3
   phosphoserine + H2O → Phosphate + L-Serine  (cytosol)
   Genes: gva:HMPREF0424_0898

9. 5,10-Methylenetetrahydrofolate:glycine hydroxymethyltransferase, EC 2.1.2.1
   L-Serine + Tetrahydrofolate ⇌ Glycine + H2O + 5-10-Methylenetetrahydrofolate  (cytosol)
   Genes: emt:CPZ25_004365

10. L-Serine Ammonia-Lyase, EC 4.2.1.13, 4.3.1.17, 4.3.1.19
   L-Serine → NH3 + Pyruvate  (cytosol)
   Genes: gva:HMPREF0424_0569

11. L-Serine Hydro-Lyase [Adding 1-C-(Indol-3-Yl)Glycerol 3-Phosphate; L-Tryptophan And Glyceraldehyde-3-Phosphate-Forming], EC 4.2.1.20
   Indoleglycerol phosphate + L-Serine ⇌ H2O + L-Tryptophan + Glyceraldehyde3-phosphate  (cytosol)

Genes: kci:CKCE_0405, gva:HMPREF0424_0130, gva:HMPREF0424_1231, gva:HMPREF0424_1230, emt:CPZ25_004365, bph:Bphy_6284, gva:HMPREF0424_1019, gvg:HMPREF0421_20042, blo:BL0493, gva:HMPREF0424_0569, gva:HMPREF0424_0898